MapMan bin: Protein homeostasis > proteolysis > metallopeptidase activities
Species: Physcomitrium patens
Database: MapMan bin assignment (PLAZA 5.0)
Identifier: 19.4.5
Parent bin: Protein homeostasis > proteolysis
Child terms with annotated genes: Protein homeostasis > proteolysis > metallopeptidase activities > M3-class metalloprotease (3); Protein homeostasis > proteolysis > metallopeptidase activities > M8-class metalloprotease (Leishmanolysin) (4); Protein homeostasis > proteolysis > metallopeptidase activities > M10-class metalloprotease (Matrixin) (2); Protein homeostasis > proteolysis > metallopeptidase activities > M16 families (9); Protein homeostasis > proteolysis > metallopeptidase activities > M48 families (3); Protein homeostasis > proteolysis > metallopeptidase activities > aminopeptidase activities (22); Protein homeostasis > proteolysis > metallopeptidase activities > carboxypeptidase activities (11); Protein homeostasis > proteolysis > metallopeptidase activities > FtsH endopeptidase activities (17)

Protein homeostasis > proteolysis > metallopeptidase activities > M3-class metalloprotease (3):
- LOC112293047 (mitochondrial intermediate peptidase, mitochondrial)
- LOC112295568 (uncharacterized LOC112295568)
- LOC112295983 (uncharacterized LOC112295983)

Protein homeostasis > proteolysis > metallopeptidase activities > M8-class metalloprotease (Leishmanolysin) (4):
- LOC112292048 (uncharacterized LOC112292048)
- LOC112286782 (uncharacterized LOC112286782)
- Pp3c1_5980
- LOC112292396 (uncharacterized LOC112292396)

Protein homeostasis > proteolysis > metallopeptidase activities > M10-class metalloprotease (Matrixin) (2):
- LOC112285603 (metalloendoproteinase 1-MMP)
- Pp3c6_6760

Protein homeostasis > proteolysis > metallopeptidase activities > M16 families (9):
Pp3c14_4243, Pp3c14_4240, LOC112287795, Pp3c22_21190, LOC112279591, LOC112282066, LOC112293272, LOC112272682, LOC112282358

Protein homeostasis > proteolysis > metallopeptidase activities > M48 families (3):
LOC112289793, LOC112281464, LOC112275625

Protein homeostasis > proteolysis > metallopeptidase activities > aminopeptidase activities (22):
LOC112272625, LOC112274497, LOC112274504, LOC112275315, LOC112277956, LOC112284941, LOC112285976, LOC112286615, LOC112286718, LOC112286821, LOC112287623, LOC112292526, LOC112293982, LOC112295126, LOC112295434, LOC112295619, LOC112296078, Pp3c18_7930, Pp3s30_790, Pp3s34_180, Pp3s34_741, Pp3s46_160

Protein homeostasis > proteolysis > metallopeptidase activities > carboxypeptidase activities (11):
- Pp3c24_6510
- Pp3c9_12500
- Pp3c8_14530
- LOC112278403 (uncharacterized LOC112278403)
- Pp3c6_12100
- Pp3c8_14531
- LOC112292449 (uncharacterized LOC112292449)
- Pp3c24_6511
- LOC112293415 (carboxypeptidase SOL1)
- LOC112288434 (uncharacterized LOC112288434)
- LOC112273642 (uncharacterized LOC112273642)

Protein homeostasis > proteolysis > metallopeptidase activities > FtsH endopeptidase activities (17):
LOC112273265, LOC112275813, Pp3c11_1240, Pp3c23_14660, LOC112282414, LOC112285180, Pp3c23_14665, LOC112285744, LOC112276759, LOC112289611, LOC112287089, Pp3c23_7140, LOC112278290, Pp3c23_7144, LOC112273390, LOC112273259, LOC112283528
